Terpenoid backbone biosynthesis in Methanocaldococcus bathoardescens
Subsystem of KBase model GCF_000739065.1, a genome-scale metabolic model of Methanocaldococcus bathoardescens. It holds 10 reactions and 4 genes.
The model file names no subsystems; reactions are grouped by the subsystem or pathway that their identifiers have in BiGG, VMH, KEGG or MetaCyc, so a group may be only a fragment of its pathway.

1. (R)-Mevalonate:NADP+ oxidoreductase (CoA acylating), EC 1.1.1.34
   2 NADPH + 2 H+ + HMG-CoA → 2 NADP + CoA + Mevalonic acid  (cytosol)

2. ATP:(R)-mevalonate 5-phosphotransferase, EC 2.7.1.36
   ATP + Mevalonic acid ⇌ ADP + H+ + 5-phosphomevalonate  (cytosol)
   Genes: mvk

3. ATP:(R)-5-phosphomevalonate phosphotransferase, EC 2.7.4.2
   ATP + H+ + 5-phosphomevalonate → ADP + 5-diphosphomevalonate  (cytosol)

4. ATP:(R)-5-diphosphomevalonate carboxy-lyase (adding ATP; isopentenyl-diphosphate-forming), EC 4.1.1.33
   ATP + 5-diphosphomevalonate → ADP + Phosphate + CO2 + Isopentenyldiphosphate  (cytosol)

5. trans,trans-Farnesyl-diphosphate:isopentenyl-diphosphate farnesyltranstransferase, EC 2.5.1.29
   Isopentenyldiphosphate + Farnesyldiphosphate → PPi + H+ + Geranylgeranyl diphosphate  (cytosol)
   Genes: JH146_RS05290

6. Isopentenyl-diphosphate delta3-delta2-isomerase, EC 5.3.3.2
   Isopentenyldiphosphate ⇌ DMAPP  (cytosol)
   Genes: JH146_RS02695 or fni

7. Dimethylallyl-diphosphate:isopentenyl-diphosphate, EC 2.5.1.1
   Isopentenyldiphosphate + DMAPP → PPi + H+ + Geranyldiphosphate  (cytosol)
   Genes: JH146_RS05290

8. Geranyl-diphosphate:isopentenyl-diphosphate geranyltrans-transferase, EC 2.5.1.10
   Isopentenyldiphosphate + Geranyldiphosphate → PPi + H+ + Farnesyldiphosphate  (cytosol)
   Genes: JH146_RS05290

9. Undecaprenyl diphosphate synthase, EC 2.5.1.31
   8 Isopentenyldiphosphate + Farnesyldiphosphate → 8 PPi + 8 H+ + Bactoprenyl diphosphate  (cytosol)

10. (2E,6E)-farnesyl-diphosphate:isopentenyl-diphosphate farnesyltranstransferase (adding 3 isopentenyl units), EC 2.5.1.83
   3 Isopentenyldiphosphate + Farnesyldiphosphate → 3 PPi + 3 H+ + all-trans-Hexaprenyl diphosphate  (cytosol)